Carbon fixation in photosynthetic organisms - Streptomyces auratus
KEGG pathway sauh00710
Organism: Streptomyces auratus (Prokaryotes > Bacteria > Actinomycetota > Streptomyces)
Projected from a reference pathway through KEGG orthologs, so not all of it need apply to this organism.
Class: Metabolism > Energy metabolism

CAM (Crassulacean acid metabolism), dark (module M00168, complete in this genome)
(1) Phosphoenolpyruvate + CO2 => Oxaloacetate. Orthophosphate + Oxaloacetate <=> H2O + Phosphoenolpyruvate + CO2 (R00345, EC 4.1.1.31). Catalysed by phosphoenolpyruvate carboxylase: ppc (SU9_013465).
(2) Oxaloacetate => (S)-Malate. (S)-Malate + NAD+ <=> Oxaloacetate + NADH + H+ (R00342, EC 1.1.1.37). Catalysed by malate dehydrogenase: SU9_020845.

Reductive pentose phosphate cycle (Calvin cycle) (module M00165, partly present)
(1) CO2 + D-Ribulose 1,5-bisphosphate => 3-Phospho-D-glycerate. Reaction R00024. No gene is listed for this step.
(2) 3-Phospho-D-glycerate => 3-Phospho-D-glyceroyl phosphate. ATP + 3-Phospho-D-glycerate <=> ADP + 3-Phospho-D-glyceroyl phosphate (R01512, EC 2.7.2.3). Catalysed by phosphoglycerate kinase: SU9_007600.
(3) 3-Phospho-D-glyceroyl phosphate => D-Glyceraldehyde 3-phosphate. D-Glyceraldehyde 3-phosphate + Orthophosphate + NAD+ <=> 3-Phospho-D-glyceroyl phosphate + NADH + H+ (R01061, EC 1.2.1.12). Catalysed by glyceraldehyde 3-phosphate dehydrogenase (phosphorylating): gap (SU9_007605), SU9_029850.
(4) D-Glyceraldehyde 3-phosphate <=> Glycerone phosphate (R01015, EC 5.3.1.1). Catalysed by triosephosphate isomerase (TIM): SU9_007595.
(5) D-Glyceraldehyde 3-phosphate + Glycerone phosphate => D-Fructose 1,6-bisphosphate. D-Fructose 1,6-bisphosphate <=> Glycerone phosphate + D-Glyceraldehyde 3-phosphate (R01068, EC 4.1.2.13). Catalysed by fructose-bisphosphate aldolase, class II: fbaA (SU9_016060), SU9_029195.
(6) D-Fructose 1,6-bisphosphate => D-Fructose 6-phosphate. D-Fructose 1,6-bisphosphate + H2O <=> D-Fructose 6-phosphate + Orthophosphate (R00762, EC 3.1.3.11). Catalysed by fructose-1,6-bisphosphatase II: glpX (SU9_022590).
(7) D-Fructose 6-phosphate + D-Glyceraldehyde 3-phosphate <=> D-Erythrose 4-phosphate + D-Xylulose 5-phosphate (R01067, EC 2.2.1.1). Catalysed by transketolase: SU9_007555.
(8) D-Erythrose 4-phosphate + Glycerone phosphate => Sedoheptulose 1,7-bisphosphate. Sedoheptulose 1,7-bisphosphate <=> Glycerone phosphate + D-Erythrose 4-phosphate (R01829, EC 4.1.2.13). Catalysed by fructose-bisphosphate aldolase, class II: fbaA, SU9_029195.
(9) From the product of step 7: D-Erythrose 4-phosphate + D-Fructose 6-phosphate => Sedoheptulose 7-phosphate + D-Glyceraldehyde 3-phosphate. Sedoheptulose 7-phosphate + D-Glyceraldehyde 3-phosphate <=> D-Erythrose 4-phosphate + D-Fructose 6-phosphate (R08575, EC 2.2.1.2). Catalysed by transaldolase: tal (SU9_007560).
(10) From the product of step 8: Sedoheptulose 1,7-bisphosphate => Sedoheptulose 7-phosphate. Reaction R01845. No gene is listed for this step.
(11) Sedoheptulose 7-phosphate + D-Glyceraldehyde 3-phosphate <=> D-Ribose 5-phosphate + D-Xylulose 5-phosphate (R01641, EC 2.2.1.1). Catalysed by transketolase: SU9_007555.
(12) D-Ribose 5-phosphate <=> D-Ribulose 5-phosphate (R01056, EC 5.3.1.6). Catalysed by ribose 5-phosphate isomerase B: SU9_011000.
(13) From the product of step 11: D-Xylulose 5-phosphate => D-Ribulose 5-phosphate. D-Ribulose 5-phosphate <=> D-Xylulose 5-phosphate (R01529, EC 5.1.3.1). Catalysed by ribulose-phosphate 3-epimerase: rpe (SU9_005045).
(14) D-Ribulose 5-phosphate => D-Ribulose 1,5-bisphosphate. Reaction R01523. No gene is listed for this step.

Further reactions
  Pyruvate => Phosphoenolpyruvate. ATP + Pyruvate + Orthophosphate <=> AMP + Phosphoenolpyruvate + Diphosphate (R00206, EC 2.7.9.1). Catalysed by pyruvate, orthophosphate dikinase: SU9_010370.

Modules complete in this genome
  CAM (Crassulacean acid metabolism), dark (M00168)
